Organism: Oxynema acuminatum PCC 6304. Proteins placed by automatic annotation (unreviewed entries).

Sub-pathway: 5-aminolevulinate from L-glutamyl-tRNA(Glu)
Step 1 of 2: glutamyl-tRNA reductase (EC 1.2.1.70). Genes: hemA (Oscil6304_0579, K9TCS4)
  (S)-4-amino-5-oxopentanoate + tRNA(Glu) + NADP(+) = L-glutamyl-tRNA(Glu) + NADPH + H(+) [RHEA:12344]
Step 2 of 2: glutamate-1-semialdehyde 2,1-aminomutase (EC 5.4.3.8). Genes: hemL (Oscil6304_3485, K9TLL6)
  (S)-4-amino-5-oxopentanoate = 5-aminolevulinate [RHEA:14265]

Sub-pathway: coproporphyrinogen-III from 5-aminolevulinate
Step 1 of 4: porphobilinogen synthase (EC 4.2.1.24). Genes: Oscil6304_0245 (K9TAT6), Oscil6304_3369 (K9TLQ6)
  2 5-aminolevulinate = porphobilinogen + 2 H2O + H(+) [RHEA:24064]
Step 4 of 4: uroporphyrinogen decarboxylase (EC 4.1.1.37). Genes: hemE (Oscil6304_1559, K9TGM3)
  uroporphyrinogen III + 4 H(+) = coproporphyrinogen III + 4 CO2 [RHEA:19865]

Sub-pathway: protoporphyrinogen-IX from coproporphyrinogen-III (AdoMet route)
Step 1 of 1: coproporphyrinogen dehydrogenase (EC 1.3.98.3). Genes: Oscil6304_5880 (K9TTM9)
  coproporphyrinogen III + 2 S-adenosyl-L-methionine = protoporphyrinogen IX + 2 5'-deoxyadenosine + 2 L-methionine + 2 CO2 [RHEA:15425]

Sub-pathway: protoporphyrinogen-IX from coproporphyrinogen-III (O2 route)
Step 1 of 1: coproporphyrinogen oxidase (EC 1.3.3.3). Genes: hemF (Oscil6304_2637, K9TIM5)
  coproporphyrinogen III + O2 + 2 H(+) = protoporphyrinogen IX + 2 CO2 + 2 H2O [RHEA:18257]

Sub-pathway: protoporphyrin-IX from protoporphyrinogen-IX
Step 1 of 1. Genes: Oscil6304_5883 (K9TR97)
  protoporphyrinogen IX + 3 A = protoporphyrin IX + 3 AH2 [RHEA:62000]

Pathway: protoporphyrin-IX biosynthesis (porphyrin-containing compound metabolism) in Oxynema acuminatum PCC 6304.
